DUMP biosynthesis in Phocaeicola plebeius

Class: Pyrimidine metabolism. Proteins placed by automatic annotation (unreviewed entries).

Sub-pathway: dUMP from dCTP (dUTP route)
Step 2 of 2: dUTP diphosphatase (EC 3.6.1.23). Genes: dut (DXD04_11860, A0A1Q6GPV9)
  dUTP + H2O = dUMP + diphosphate + H(+) [RHEA:10248]
